One subsystem of AGORA2 Fenollaria timonensis GD5, a genome-scale metabolic model of Fenollaria timonensis GD5, version 2.01: 5 reactions and 5 genes.

1. 3-deoxy-D-arabino-heptulosonate 7-phosphate synthetase, EC 4.1.2.15
   D-Erythrose 4-phosphate + H2O + Phosphoenolpyruvate → 2-Dehydro-3-deoxy-D-arabino-heptonate 7-phosphate + phosphate  (cytosol)
   Genes: BN3004_RS04510

2. 3-dehydroquinate synthase, EC 4.2.3.4
   2-Dehydro-3-deoxy-D-arabino-heptonate 7-phosphate → 3-Dehydroquinate + phosphate  (cytosol)
   Genes: BN3004_RS04515

3. 3-dehydroquinate dehydratase, irreversible, EC 4.2.1.10
   3-Dehydroquinate → 3-Dehydroshikimate + H2O  (cytosol)
   Genes: BN3004_RS04535

4. 3-phosphoshikimate 1-carboxyvinyltransferase, EC 2.5.1.19
   Phosphoenolpyruvate + Shikimate 5-phosphate ⇌ 5-O-(1-Carboxyvinyl)-3-phosphoshikimate + phosphate  (cytosol)
   Genes: BN3004_RS04520

5. chorismate synthase, EC 4.2.3.5
   5-O-(1-Carboxyvinyl)-3-phosphoshikimate → chorismate + phosphate  (cytosol)
   Genes: BN3004_RS04525

Subsystem: Phenylalanine metabolism